Organism: Mus musculus (translated from human by orthology)
Evidence: text mining, prediction, high-throughput screens or automatic expansion of pathway diagrams; not curated as such by hand

Text-mined or predicted regulation:
Transcription factors without a cited paper, each regulates transcription of [this gene product]: Cebpa, Ctcf, E2f4, Egr1, Ets1, Hnf4a, Mitf, Runx1, Stat1, Tfap2c [PAZAR, DoRothEA confidence D]; Elf3, Hnf1b, Klf3, Klf6, Ncoa3, Nr5a2, Pgr, Terf2, Zfp217, Zfx [ReMap, DoRothEA confidence D]; Foxa1, Znf263 [ENCODE-proximal, PAZAR, DoRothEA confidence D]; Gata3 [PAZAR, ReMap, DoRothEA confidence B]

Target: Kctd3
Identifier: Q8BFX3
Protein name: BTB/POZ domain-containing protein KCTD3